Cellular respiration > tricarboxylic acid cycle > 2-oxoglutarate dehydrogenase complex
Magnolia biondii, MapMan bin assignment (PLAZA 5.0)

Identifier: 2.3.4
Parent bin: Cellular respiration > tricarboxylic acid cycle
Child terms with annotated genes: Cellular respiration > tricarboxylic acid cycle > 2-oxoglutarate dehydrogenase complex > component E1 (2); Cellular respiration > tricarboxylic acid cycle > 2-oxoglutarate dehydrogenase complex > component E2 (1); Cellular respiration > tricarboxylic acid cycle > 2-oxoglutarate dehydrogenase complex > dihydrolipoamide dehydrogenase component E3 (2)

Cellular respiration > tricarboxylic acid cycle > 2-oxoglutarate dehydrogenase complex > component E1 (2):
MBI05_g43628_MAGBIO MBI14_g43765_MAGBIO

Cellular respiration > tricarboxylic acid cycle > 2-oxoglutarate dehydrogenase complex > component E2 (1):
- MBI11_g08321_MAGBIO

Cellular respiration > tricarboxylic acid cycle > 2-oxoglutarate dehydrogenase complex > dihydrolipoamide dehydrogenase component E3 (2):
- MBI18_g36462_MAGBIO
- MBI19_g32705_MAGBIO
